# Pentose phosphate pathway - Yersinia hibernica CFS1934
KEGG pathway yhi00030
Organism: Yersinia hibernica CFS1934 (Prokaryotes > Bacteria > Enterobacteria > Yersinia)
Derived from the reference map by orthology, which does not show that the pathway is active here.
Class: Metabolism > Carbohydrate metabolism

The pentose phosphate pathway is a process of glucose turnover that produces NADPH as reducing equivalents and pentoses as essential parts of nucleotides. There are two different phases in the pathway. One is irreversible oxidative phase in which glucose-6P is converted to ribulose-5P by oxidative decarboxylation, and NADPH is generated. The other is reversible non-oxidative phase in which phosphorylated sugars are interconverted to generate xylulose-5P, ribulose-5P, and ribose-5P. Phosphoribosyl pyrophosphate (PRPP) formed from ribose-5P is an activated compound used in the biosynthesis of histidine and purine/pyrimidine nucleotides. This pathway map also shows the Entner-Doudoroff pathway where 6-P-gluconate is dehydrated and then cleaved into pyruvate and glyceraldehyde-3P.

Pentose phosphate pathway (Pentose phosphate cycle) (module M00004, complete in this genome):
Step 1: beta-D-Glucose 6-phosphate => D-Glucono-1,5-lactone 6-phosphate. beta-D-Glucose 6-phosphate + NADP+ <=> D-Glucono-1,5-lactone 6-phosphate + NADPH + H+ (R02736, EC 1.1.1.363, 1.1.1.49). Catalysed by glucose-6-phosphate 1-dehydrogenase: zwf (D5F51_09630). Alternatively: beta-D-Glucose 6-phosphate + NAD+ <=> D-Glucono-1,5-lactone 6-phosphate + NADH + H+ (R10907, EC 1.1.1.363). Catalysed by glucose-6-phosphate 1-dehydrogenase: zwf.
Step 2: D-Glucono-1,5-lactone 6-phosphate => 6-Phospho-D-gluconate. D-Glucono-1,5-lactone 6-phosphate + H2O <=> 6-Phospho-D-gluconate (R02035, EC 3.1.1.31). Catalysed by 6-phosphogluconolactonase: D5F51_12480, D5F51_20045.
Step 3: 6-Phospho-D-gluconate => D-Ribulose 5-phosphate. 6-Phospho-D-gluconate + NADP+ <=> D-Ribulose 5-phosphate + CO2 + NADPH + H+ (R01528, EC 1.1.1.44). Catalysed by 6-phosphogluconate dehydrogenase: gndA (D5F51_11730). Alternatively: 6-Phospho-D-gluconate + NAD+ <=> D-Ribulose 5-phosphate + CO2 + NADH + H+ (R10221, EC 1.1.1.343). Catalysed by 6-phosphogluconate dehydrogenase: gndA.
Step 4: D-Ribulose 5-phosphate <=> D-Xylulose 5-phosphate (R01529, EC 5.1.3.1). Catalysed by ribulose-phosphate 3-epimerase: D5F51_21010.
Step 5: From the product of step 3: D-Ribulose 5-phosphate <=> D-Ribose 5-phosphate. D-Ribose 5-phosphate <=> D-Ribulose 5-phosphate (R01056, EC 5.3.1.6). Catalysed by ribose 5-phosphate isomerase A: rpiA (D5F51_17730).
Step 6: D-Ribose 5-phosphate + D-Xylulose 5-phosphate <=> Sedoheptulose 7-phosphate + D-Glyceraldehyde 3-phosphate. Sedoheptulose 7-phosphate + D-Glyceraldehyde 3-phosphate <=> D-Ribose 5-phosphate + D-Xylulose 5-phosphate (R01641, EC 2.2.1.1). Catalysed by transketolase: D5F51_14740, D5F51_14745, tkt (D5F51_17780).
Step 7: Sedoheptulose 7-phosphate + D-Glyceraldehyde 3-phosphate <=> D-Erythrose 4-phosphate + D-Fructose 6-phosphate (R08575, EC 2.2.1.2). Catalysed by transaldolase: tal (D5F51_03615).
Step 8: D-Erythrose 4-phosphate + D-Xylulose 5-phosphate <=> D-Fructose 6-phosphate + D-Glyceraldehyde 3-phosphate. D-Fructose 6-phosphate + D-Glyceraldehyde 3-phosphate <=> D-Erythrose 4-phosphate + D-Xylulose 5-phosphate (R01067, EC 2.2.1.1). Catalysed by transketolase: D5F51_14740, D5F51_14745, tkt.
Step 9: D-Fructose 6-phosphate <=> alpha-D-Glucose 6-phosphate. alpha-D-Glucose 6-phosphate <=> D-Fructose 6-phosphate (R13199, EC 5.3.1.9). Catalysed by glucose-6-phosphate isomerase: D5F51_20475.
Step 10: alpha-D-Glucose 6-phosphate <=> beta-D-Glucose 6-phosphate (R02739, EC 5.3.1.9). Catalysed by glucose-6-phosphate isomerase: D5F51_20475.

Formaldehyde assimilation, ribulose monophosphate pathway (module M00345, partly present):
Step 1: D-Ribulose 5-phosphate + Formaldehyde <=> D-arabino-Hex-3-ulose 6-phosphate. Reaction R05338. No gene is listed for this step.
Step 2: D-arabino-Hex-3-ulose 6-phosphate <=> D-Fructose 6-phosphate. Reaction R05339. No gene is listed for this step.
Step 3: D-Fructose 6-phosphate => D-Fructose 1,6-bisphosphate. ATP + D-Fructose 6-phosphate <=> ADP + D-Fructose 1,6-bisphosphate (R00756, EC 2.7.1.11). Catalysed by 6-phosphofructokinase 1: pfkA (D5F51_00455).
Step 4: D-Fructose 1,6-bisphosphate <=> D-Glyceraldehyde 3-phosphate. D-Fructose 1,6-bisphosphate <=> Glycerone phosphate + D-Glyceraldehyde 3-phosphate (R01068, EC 4.1.2.13). Catalysed by fructose-bisphosphate aldolase, class II: D5F51_17760.

Further reactions:
2-Dehydro-3-deoxy-6-phospho-D-gluconate <=> D-Glyceraldehyde 3-phosphate + Pyruvate (R05605, EC 4.1.2.14). Catalysed by 2-dehydro-3-deoxyphosphogluconate aldolase / (4S)-4-hydroxy-2-oxoglutarate aldolase: D5F51_09625.
D-Ribose 5-phosphate <=> 5-Phospho-alpha-D-ribose 1-diphosphate. ATP + D-Ribose 5-phosphate <=> AMP + 5-Phospho-alpha-D-ribose 1-diphosphate (R01049, EC 2.7.6.1). Catalysed by ribose-phosphate pyrophosphokinase: D5F51_09860.
2-Dehydro-3-deoxy-D-gluconate => 2-Dehydro-3-deoxy-6-phospho-D-gluconate. ATP + 2-Dehydro-3-deoxy-D-gluconate <=> ADP + 2-Dehydro-3-deoxy-6-phospho-D-gluconate (R01541, EC 2.7.1.45). Catalysed by 2-dehydro-3-deoxygluconokinase: D5F51_21530.
D-Fructose 1,6-bisphosphate => D-Fructose 6-phosphate. D-Fructose 1,6-bisphosphate + H2O <=> D-Fructose 6-phosphate + Orthophosphate (R00762, EC 3.1.3.11). Catalysed by fructose-1,6-bisphosphatase II: glpX (D5F51_00500); fructose-1,6-bisphosphatase I: D5F51_02325.
alpha-D-Glucose 6-phosphate <=> beta-D-Fructose 6-phosphate (R02740, EC 5.3.1.9). Catalysed by glucose-6-phosphate isomerase: D5F51_20475.
D-Gluconic acid => 6-Phospho-D-gluconate. ATP + D-Gluconic acid <=> ADP + 6-Phospho-D-gluconate (R01737, EC 2.7.1.12). Catalysed by gluconokinase: D5F51_05300, D5F51_21240.
D-Gluconic acid <=> 2-Keto-D-gluconic acid. D-Gluconic acid + NADP+ <=> 2-Keto-D-gluconic acid + NADPH + H+ (R01739, EC 1.1.1.215). Catalysed by glyoxylate/hydroxypyruvate/2-ketogluconate reductase: ghrB (D5F51_21980).
D-Ribose <=> D-Ribose 5-phosphate. ATP + D-Ribose <=> ADP + D-Ribose 5-phosphate (R01051, EC 2.7.1.15). Catalysed by ribokinase: D5F51_00065, rbsK (D5F51_08550).
alpha-D-Ribose 1-phosphate <=> D-Ribose 5-phosphate (R01057, EC 5.4.2.2, 5.4.2.7). Catalysed by phosphoglucomutase: D5F51_12820; phosphopentomutase: D5F51_13655, deoB (D5F51_03210).
2-Deoxy-D-ribose 1-phosphate <=> 2-Deoxy-D-ribose 5-phosphate (R02749, EC 5.4.2.7). Catalysed by phosphopentomutase: D5F51_13655, deoB.
2-Deoxy-D-ribose 5-phosphate <=> D-Glyceraldehyde 3-phosphate. 2-Deoxy-D-ribose 5-phosphate <=> D-Glyceraldehyde 3-phosphate + Acetaldehyde (R01066, EC 4.1.2.4). Catalysed by deoxyribose-phosphate aldolase: D5F51_05765, D5F51_03200.
Deoxyribose <=> 2-Deoxy-D-ribose 5-phosphate. 2-Deoxy-D-ribose 5-phosphate + ADP <=> Deoxyribose + ATP (R02750, EC 2.7.1.15, 2.7.1.229). Catalysed by ribokinase: D5F51_00065, rbsK.
D-Ribose 1,5-bisphosphate => 5-Phospho-alpha-D-ribose 1-diphosphate. D-Ribose 1,5-bisphosphate + ATP <=> 5-Phospho-alpha-D-ribose 1-diphosphate + ADP (R06836, EC 2.7.4.23). Catalysed by ribose 1,5-bisphosphokinase: D5F51_02610.

Modules complete in this genome:
Glucuronate degradation, glucuronate => pyruvate + glyceraldehyde-3P (M00061)
Pentose phosphate pathway (Pentose phosphate cycle) (M00004)
PRPP biosynthesis, ribose-5P => PRPP (M00005)
Pentose phosphate pathway, oxidative phase, glucose-6P => ribulose-5P (M00006)
Pentose phosphate pathway, non-oxidative phase, fructose-6P => ribose-5P (M00007)
Galacturonate degradation, bacteria, galacturonate => pyruvate + glyceraldehyde-3P (M00631)
